Pathway: Riboflavin metabolism - Thermosipho melanesiensis
KEGG pathway tme00740
Organism: Thermosipho melanesiensis (Prokaryotes > Bacteria > Thermotogota > Thermosipho)
Genes are placed on KEGG's reference pathway by orthology. The organism may not use every step.
Class: Metabolism > Metabolism of cofactors and vitamins

Riboflavin biosynthesis, plants and bacteria, GTP => riboflavin/FMN/FAD (module M00125, partly present):
Step 1: GTP => 2,5-Diamino-6-(5-phospho-D-ribosylamino)pyrimidin-4(3H)-one. GTP + 4 H2O <=> Formate + 2,5-Diamino-6-(5-phospho-D-ribosylamino)pyrimidin-4(3H)-one + 2 Orthophosphate (R00425, EC 3.5.4.25). Catalysed by 3,4-dihydroxy 2-butanone 4-phosphate synthase / GTP cyclohydrolase II: Tmel_0043.
Step 2: 2,5-Diamino-6-(5-phospho-D-ribosylamino)pyrimidin-4(3H)-one => 5-Amino-6-(5'-phosphoribosylamino)uracil. 2,5-Diamino-6-(5-phospho-D-ribosylamino)pyrimidin-4(3H)-one + H2O <=> 5-Amino-6-(5'-phosphoribosylamino)uracil + Ammonia (R03459, EC 3.5.4.26). Catalysed by diaminohydroxyphosphoribosylaminopyrimidine deaminase / 5-amino-6-(5-phosphoribosylamino)uracil reductase: Tmel_0045.
Step 3: 5-Amino-6-(5'-phosphoribosylamino)uracil => 5-Amino-6-(5'-phospho-D-ribitylamino)uracil. 5-Amino-6-(5'-phospho-D-ribitylamino)uracil + NADP+ <=> 5-Amino-6-(5'-phosphoribosylamino)uracil + NADPH + H+ (R03458, EC 1.1.1.193). Catalysed by diaminohydroxyphosphoribosylaminopyrimidine deaminase / 5-amino-6-(5-phosphoribosylamino)uracil reductase: Tmel_0045.
Step 4: 5-Amino-6-(5'-phospho-D-ribitylamino)uracil => 5-Amino-6-(1-D-ribitylamino)uracil. Reaction R07280. No gene is listed for this step.
Step 5: New starting compound: D-Ribulose 5-phosphate => L-3,4-Dihydroxybutan-2-one 4-phosphate. D-Ribulose 5-phosphate <=> L-3,4-Dihydroxybutan-2-one 4-phosphate + Formate (R07281, EC 4.1.99.12). Catalysed by 3,4-dihydroxy 2-butanone 4-phosphate synthase / GTP cyclohydrolase II: Tmel_0043.
Step 6: 5-Amino-6-(1-D-ribitylamino)uracil + L-3,4-Dihydroxybutan-2-one 4-phosphate => 6,7-Dimethyl-8-(D-ribityl)lumazine. 5-Amino-6-(1-D-ribitylamino)uracil + L-3,4-Dihydroxybutan-2-one 4-phosphate <=> 6,7-Dimethyl-8-(D-ribityl)lumazine + 2 H2O + Orthophosphate (R04457, EC 2.5.1.78). Catalysed by 6,7-dimethyl-8-ribityllumazine synthase: Tmel_0042.
Step 7: 6,7-Dimethyl-8-(D-ribityl)lumazine => Riboflavin. 2 6,7-Dimethyl-8-(D-ribityl)lumazine <=> Riboflavin + 5-Amino-6-(1-D-ribitylamino)uracil (R00066, EC 2.5.1.9). Catalysed by riboflavin synthase: Tmel_0044.
Step 8: Riboflavin => FMN. ATP + Riboflavin <=> ADP + FMN (R00549, EC 2.7.1.26). Catalysed by riboflavin kinase / FMN adenylyltransferase: Tmel_0437.
Step 9: FMN => FAD. ATP + FMN <=> Diphosphate + FAD (R00161, EC 2.7.7.2). Catalysed by riboflavin kinase / FMN adenylyltransferase: Tmel_0437.

Further reactions:
- Dimethylallyl diphosphate => Dimethylallyl phosphate. Dimethylallyl diphosphate + H2O <=> Dimethylallyl phosphate + Orthophosphate (R12896, EC 3.6.1.-). Catalysed by ADP-ribose diphosphatase: Tmel_0555.
